5-phospho-alpha-D-ribose 1-diphosphate biosynthesis in Ancylobacter aquaticus

Class: Metabolic intermediate biosynthesis. Proteins placed by automatic annotation (unreviewed entries).

Sub-pathway: 5-phospho-alpha-D-ribose 1-diphosphate from D-ribose 5-phosphate (route I)
Step 1 of 1: ribose-phosphate diphosphokinase (EC 2.7.6.1). Genes: prs (EV667_2943, A0A4R1I2C5)
  D-ribose 5-phosphate + ATP = 5-phospho-alpha-D-ribose 1-diphosphate + AMP + H(+) [RHEA:15609]

Sub-pathway: 5-phospho-alpha-D-ribose 1-diphosphate from D-ribose 5-phosphate (route II)
Step 3 of 3: ribose 1,5-bisphosphate phosphokinase (EC 2.7.4.23). Genes: phnN (EV667_2981, A0A4R1I5E7)
  alpha-D-ribose 1,5-bisphosphate + ATP = 5-phospho-alpha-D-ribose 1-diphosphate + ADP [RHEA:20109]
